# Riboflavin metabolism - Pseudoxanthomonas daejeonensis
KEGG pathway pdd00740
Organism: Pseudoxanthomonas daejeonensis (Prokaryotes > Bacteria > other Gammaproteobacteria > Pseudoxanthomonas)
Genes are placed on KEGG's reference pathway by orthology. The organism may not use every step.
Only part of this genome's gene assignments is listed here.
Class: Metabolism > Metabolism of cofactors and vitamins

[Riboflavin biosynthesis, plants and bacteria, GTP => riboflavin/FMN/FAD (module M00125, complete in this genome)]
(1) GTP => 2,5-Diamino-6-(5-phospho-D-ribosylamino)pyrimidin-4(3H)-one. GTP + 4 H2O <=> Formate + 2,5-Diamino-6-(5-phospho-D-ribosylamino)pyrimidin-4(3H)-one + 2 Orthophosphate (R00425, EC 3.5.4.25). Catalysed by 3,4-dihydroxy 2-butanone 4-phosphate synthase / GTP cyclohydrolase II: ribB (MNQ95_10025).
(2) 2,5-Diamino-6-(5-phospho-D-ribosylamino)pyrimidin-4(3H)-one => 5-Amino-6-(5'-phosphoribosylamino)uracil. 2,5-Diamino-6-(5-phospho-D-ribosylamino)pyrimidin-4(3H)-one + H2O <=> 5-Amino-6-(5'-phosphoribosylamino)uracil + Ammonia (R03459, EC 3.5.4.26). Catalysed by diaminohydroxyphosphoribosylaminopyrimidine deaminase / 5-amino-6-(5-phosphoribosylamino)uracil reductase: ribD (MNQ95_10015).
(3) 5-Amino-6-(5'-phosphoribosylamino)uracil => 5-Amino-6-(5'-phospho-D-ribitylamino)uracil. 5-Amino-6-(5'-phospho-D-ribitylamino)uracil + NADP+ <=> 5-Amino-6-(5'-phosphoribosylamino)uracil + NADPH + H+ (R03458, EC 1.1.1.193). Catalysed by diaminohydroxyphosphoribosylaminopyrimidine deaminase / 5-amino-6-(5-phosphoribosylamino)uracil reductase: ribD.
(4) 5-Amino-6-(5'-phospho-D-ribitylamino)uracil => 5-Amino-6-(1-D-ribitylamino)uracil. 5-Amino-6-(5'-phospho-D-ribitylamino)uracil + H2O <=> 5-Amino-6-(1-D-ribitylamino)uracil + Orthophosphate (R07280, EC 3.1.3.104). Catalysed by FMN hydrolase / 5-amino-6-(5-phospho-D-ribitylamino)uracil phosphatase: MNQ95_08750.
(5) New starting compound: D-Ribulose 5-phosphate => L-3,4-Dihydroxybutan-2-one 4-phosphate. D-Ribulose 5-phosphate <=> L-3,4-Dihydroxybutan-2-one 4-phosphate + Formate (R07281, EC 4.1.99.12). Catalysed by 3,4-dihydroxy 2-butanone 4-phosphate synthase / GTP cyclohydrolase II: ribB.
(6) 5-Amino-6-(1-D-ribitylamino)uracil + L-3,4-Dihydroxybutan-2-one 4-phosphate => 6,7-Dimethyl-8-(D-ribityl)lumazine. 5-Amino-6-(1-D-ribitylamino)uracil + L-3,4-Dihydroxybutan-2-one 4-phosphate <=> 6,7-Dimethyl-8-(D-ribityl)lumazine + 2 H2O + Orthophosphate (R04457, EC 2.5.1.78). Catalysed by 6,7-dimethyl-8-ribityllumazine synthase: ribH (MNQ95_10030).
(7) 6,7-Dimethyl-8-(D-ribityl)lumazine => Riboflavin. 2 6,7-Dimethyl-8-(D-ribityl)lumazine <=> Riboflavin + 5-Amino-6-(1-D-ribitylamino)uracil (R00066, EC 2.5.1.9). Catalysed by riboflavin synthase: MNQ95_10020.
(8) Riboflavin => FMN. ATP + Riboflavin <=> ADP + FMN (R00549, EC 2.7.1.26). Catalysed by riboflavin kinase / FMN adenylyltransferase: MNQ95_11620.
(9) FMN => FAD. ATP + FMN <=> Diphosphate + FAD (R00161, EC 2.7.7.2). Catalysed by riboflavin kinase / FMN adenylyltransferase: MNQ95_11620.

[Further reactions]
- FMN => Riboflavin. FMN + H2O <=> Riboflavin + Orthophosphate (R00548, EC 3.1.3.102, 3.1.3.2). Catalysed by acid phosphatase (class A): MNQ95_06350; FMN hydrolase / 5-amino-6-(5-phospho-D-ribitylamino)uracil phosphatase: MNQ95_08750.
- Dimethylallyl diphosphate => Dimethylallyl phosphate. Dimethylallyl diphosphate + H2O <=> Dimethylallyl phosphate + Orthophosphate (R12896, EC 3.6.1.-). Catalysed by ADP-ribose diphosphatase: MNQ95_02845.

[Modules complete in this genome]
- Riboflavin biosynthesis, plants and bacteria, GTP => riboflavin/FMN/FAD (M00125)
